MapMan bin: Protein translocation > nucleus > nucleocytoplasmic transport > cargo receptor activities > import karyopherin (SAD2/EMA1)
Species: Acer truncatum
Database: MapMan bin assignment (PLAZA 5.0)
Identifier: 23.5.1.2.8
Parent bin: Protein translocation > nucleus > nucleocytoplasmic transport > cargo receptor activities

Genes assigned to this bin (1):
- Atru.chr3.1801
